One subsystem of Lactobacillus_kitasatonis_MAG_01_testmultiplegenomes (TheMEMOLab/SalmonMicrobialGenomeAtlas_SMGA), a genome-scale metabolic model of Lactobacillus kitasatonis: 47 reactions and 14 genes.

1. diacylglycerol kinase (n-C18:0)
   1,2-Diacyl-sn-glycerol (dioctadecanoyl, n-C18:0) + ATP → ADP + H+ + 1,2-dioctadecanoyl-sn-glycerol 3-phosphate  (cytosol)

2. CDP-diacylglycerol synthetase (n-C18:0), EC 2.7.7.41
   CTP + H+ + 1,2-dioctadecanoyl-sn-glycerol 3-phosphate → CDP-1,2-dioctadecanoylglycerol + Diphosphate  (cytosol)
   Genes: Lactobacillus_kitasatonis_MAG_01__testmultiplegenomes.RAST.CDS.1529

3. Phosphatidylglycerol synthase (n-C18:0), EC 2.7.8.5
   CDP-1,2-dioctadecanoylglycerol + Glycerol 3-phosphate → CMP + H+ + Phosphatidylglycerophosphate (dioctadecanoyl, n-C18:0)  (cytosol)
   Genes: Lactobacillus_kitasatonis_MAG_01__testmultiplegenomes.RAST.CDS.1053

4. phosphatidylglycerol phosphate phosphatase (n-C18:0), EC 3.1.3.27
   H2O + Phosphatidylglycerophosphate (dioctadecanoyl, n-C18:0) → Phosphatidylglycerol (dioctadecanoyl, n-C18:0) + phosphate  (cytosol)

5. stearoyl-cardiolipin synthase
   2 Phosphatidylglycerol (dioctadecanoyl, n-C18:0) ⇌ cardiolipin (tetraoctadecanoyl, n-C18:0) + Glycerol  (cytosol)

6. Glycerol Kinase, EC 2.7.1.30
   ATP + Glycerol → ADP + Glycerol 3-phosphate + H+  (cytosol)
   Genes: Lactobacillus_kitasatonis_MAG_01__testmultiplegenomes.RAST.CDS.1342

7. glycerol-3-phosphate acyltransferase (C12:0), EC 2.3.1.15
   Dodecanoyl-ACP (n-C12:0ACP) + Glycerol 3-phosphate → 1-acyl-sn-glycerol 3-phosphate(2-) + acyl carrier protein  (cytosol)
   Genes: Lactobacillus_kitasatonis_MAG_01__testmultiplegenomes.RAST.CDS.989 or Lactobacillus_kitasatonis_MAG_01__testmultiplegenomes.RAST.CDS.1212

8. hexadecanoyl-ACP[acyl-carrier-protein] transferase
   CoA + Palmitoyl-ACP (n-C16:0ACP) ⇌ acyl carrier protein + Palmitoyl-CoA (n-C16:0CoA)  (cytosol)
   Genes: Lactobacillus_kitasatonis_MAG_01__testmultiplegenomes.RAST.CDS.988

9. stearyl-ACP[acyl-carrier-protein] transferase
   CoA + Octadecanoyl-ACP (n-C18:0ACP) ⇌ acyl carrier protein + Stearoyl-CoA (n-C18:0CoA)  (cytosol)
   Genes: Lactobacillus_kitasatonis_MAG_01__testmultiplegenomes.RAST.CDS.988 or Lactobacillus_kitasatonis_MAG_01__testmultiplegenomes.RAST.CDS.763

10. tetradecanoyl-ACP[acyl-carrier-protein] transferase
   CoA + Myristoyl-ACP (n-C14:0ACP) ⇌ acyl carrier protein + Tetradecanoyl-CoA (n-C14:0CoA)  (cytosol)
   Genes: Lactobacillus_kitasatonis_MAG_01__testmultiplegenomes.RAST.CDS.988

11. glycerol-3-phosphate acyltransferase (C14:1), EC 2.3.1.15
   Glycerol 3-phosphate + cis-tetradec-7-enoyl-[acyl-carrier protein] (n-C14:1) → 1-tetradec-7-enoyl-sn-glycerol 3-phosphate + acyl carrier protein  (cytosol)
   Genes: Lactobacillus_kitasatonis_MAG_01__testmultiplegenomes.RAST.CDS.1212 or Lactobacillus_kitasatonis_MAG_01__testmultiplegenomes.RAST.CDS.989

12. glycerol-3-phosphate acyltransferase (C16:0), EC 2.3.1.15
   Glycerol 3-phosphate + Palmitoyl-ACP (n-C16:0ACP) → 1-hexadecanoyl-sn-glycerol 3-phosphate + acyl carrier protein  (cytosol)
   Genes: Lactobacillus_kitasatonis_MAG_01__testmultiplegenomes.RAST.CDS.989 or Lactobacillus_kitasatonis_MAG_01__testmultiplegenomes.RAST.CDS.1212

13. glycerol-3-phosphate cytidylyltransferase, EC 2.7.7.39
   CTP + Glycerol 3-phosphate + H+ → CDPglycerol + Diphosphate  (cytosol)
   Genes: Lactobacillus_kitasatonis_MAG_01__testmultiplegenomes.RAST.CDS.453

14. Glycerol-3-Phosphate Dehydrogenase (NAD), EC 1.1.1.8, 1.1.1.94
   Glycerol 3-phosphate + NAD+ ⇌ Dihydroxyacetone phosphate + H+ + NADH  (cytosol)
   Genes: Lactobacillus_kitasatonis_MAG_01__testmultiplegenomes.RAST.CDS.1942

15. glycerol-3-phosphate dehydrogenase (NADP), EC 1.1.1.94
   Glycerol 3-phosphate + NADP+ → Dihydroxyacetone phosphate + H+ + NADPH  (cytosol)
   Genes: Lactobacillus_kitasatonis_MAG_01__testmultiplegenomes.RAST.CDS.1942

16. Phosphatidylglycerol synthase (n-C12:0), EC 2.7.8.5
   CDP-1,2-didodecanoylglycerol + Glycerol 3-phosphate → CMP + H+ + Phosphatidylglycerophosphate (didodecanoyl, n-C12:0)  (cytosol)
   Genes: Lactobacillus_kitasatonis_MAG_01__testmultiplegenomes.RAST.CDS.1053

17. Phosphatidylglycerol synthase (n-C14:0)
   CDP-1,2-ditetradecanoylglycerol + Glycerol 3-phosphate → CMP + H+ + Phosphatidylglycerophosphate (ditetradecanoyl, n-C14:0)  (cytosol)
   Genes: Lactobacillus_kitasatonis_MAG_01__testmultiplegenomes.RAST.CDS.1053

18. Phosphatidylglycerol synthase (n-C14:1)
   CDP-1,2-ditetradec-7-enoylglycerol + Glycerol 3-phosphate → CMP + H+ + Phosphatidylglycerophosphate (ditetradec-7-enoyl, n-C14:1)  (cytosol)
   Genes: Lactobacillus_kitasatonis_MAG_01__testmultiplegenomes.RAST.CDS.1053

19. Phosphatidylglycerol synthase (n-C16:0), EC 2.7.8.5
   CDP-1,2-dihexadecanoylglycerol + Glycerol 3-phosphate → CMP + H+ + Phosphatidylglycerophosphate (dihexadecanoyl, n-C16:0)  (cytosol)
   Genes: Lactobacillus_kitasatonis_MAG_01__testmultiplegenomes.RAST.CDS.1053

20. Phosphatidylglycerol synthase (n-C16:1), EC 2.7.8.5
   CDP-1,2-dihexadec-9-enoylglycerol + Glycerol 3-phosphate → CMP + H+ + Phosphatidylglycerophosphate (dihexadec-9-enoyl, n-C16:1)  (cytosol)
   Genes: Lactobacillus_kitasatonis_MAG_01__testmultiplegenomes.RAST.CDS.1053

21. Phosphatidylglycerol synthase (n-C18:1), EC 2.7.8.5
   CDP-1,2-dioctadec-11-enoylglycerol + Glycerol 3-phosphate → CMP + H+ + Phosphatidylglycerophosphate (dioctadec-11-enoyl, n-C18:1)  (cytosol)
   Genes: Lactobacillus_kitasatonis_MAG_01__testmultiplegenomes.RAST.CDS.1053

22. anteisopentadecanoyl-CDPdiacylglycerolsn-glycerol-3-phosphate 3-phosphatidyltransferase
   CDP-1,2-dianteisopentadecanoylglycerol (12-methyl-tetradecanoyl, anteiso-C15) + Glycerol 3-phosphate → CMP + H+ + Phosphatidylglycerophosphate (12-methyl-tetradecanoyl, anteiso-C15)  (cytosol)
   Genes: Lactobacillus_kitasatonis_MAG_01__testmultiplegenomes.RAST.CDS.1053

23. anteisoheptadecanoyl-CDPdiacylglycerolsn-glycerol-3-phosphate 3-phosphatidyltransferase
   CDP-1,2-dianteisoheptadecanoylglycerol (14-methyl-hexadecanoyl, anteiso-C17) + Glycerol 3-phosphate → CMP + H+ + Phosphatidylglycerophosphate (14-methyl-hexadecanoyl, anteiso-C17)  (cytosol)
   Genes: Lactobacillus_kitasatonis_MAG_01__testmultiplegenomes.RAST.CDS.1053

24. isotetradecanoyl-CDPdiacylglycerolsn-glycerol-3-phosphate 3-phosphatidyltransferase
   CDP-1,2-diisotetradecanoylglycerol (12-methyl-tridecanoyl, iso-C14) + Glycerol 3-phosphate → CMP + H+ + Phosphatidylglycerophosphate (12-methyltridecanoyl, iso-C14)  (cytosol)
   Genes: Lactobacillus_kitasatonis_MAG_01__testmultiplegenomes.RAST.CDS.1053

25. isopentadecanoyl-CDPdiacylglycerolsn-glycerol-3-phosphate 3-phosphatidyltransferase
   CDP-1,2-diisopentadecanoylglycerol (13-methyl-tetradecanoyl, iso-C15) + Glycerol 3-phosphate → CMP + H+ + Phosphatidylglycerophosphate (13-methyltetradecanoyl, iso-C15)  (cytosol)
   Genes: Lactobacillus_kitasatonis_MAG_01__testmultiplegenomes.RAST.CDS.1053

26. isohexadecanoyl-CDPdiacylglycerolsn-glycerol-3-phosphate 3-phosphatidyltransferase
   CDP-1,2-diisohexadecanoylglycerol (14-methyl-pentadecanoyl, iso-C16) + Glycerol 3-phosphate → CMP + H+ + Phosphatidylglycerophosphate (14-methylpentadecanoyl, iso-C16)  (cytosol)
   Genes: Lactobacillus_kitasatonis_MAG_01__testmultiplegenomes.RAST.CDS.1053

27. isoheptadecanoyl-CDPdiacylglycerolsn-glycerol-3-phosphate 3-phosphatidyltransferase
   CDP-1,2-diisoheptadecanoylglycerol (15-methyl-hexadecanoyl, iso-C17) + Glycerol 3-phosphate → CMP + H+ + Phosphatidylglycerophosphate (15-methyl-hexadecanoyl, iso-C17)  (cytosol)
   Genes: Lactobacillus_kitasatonis_MAG_01__testmultiplegenomes.RAST.CDS.1053

28. Phosphatidylserine syntase (n-C18:0), EC 2.7.8.8
   CDP-1,2-dioctadecanoylglycerol + L-serine → CMP + H+ + phosphatidylserine (dioctadecanoyl, n-C18:0)  (cytosol)

29. Phosphatidylserine decarboxylase (n-C18:0), EC 4.1.1.65
   H+ + phosphatidylserine (dioctadecanoyl, n-C18:0) → CO2 + phosphatidylethanolamine (dioctadecanoyl, n-C18:0)  (cytosol)

30. CDP-diacylglycerol synthetase (n-C12:0), EC 2.7.7.41
   CTP + H+ + 1,2-didodecanoyl-sn-glycerol 3-phosphate → CDP-1,2-didodecanoylglycerol + Diphosphate  (cytosol)
   Genes: Lactobacillus_kitasatonis_MAG_01__testmultiplegenomes.RAST.CDS.1529

31. CDP-diacylglycerol synthetase (n-C14:0), EC 2.7.7.41
   CTP + H+ + 1,2-ditetradecanoyl-sn-glycerol 3-phosphate → CDP-1,2-ditetradecanoylglycerol + Diphosphate  (cytosol)
   Genes: Lactobacillus_kitasatonis_MAG_01__testmultiplegenomes.RAST.CDS.1529

32. CDP-diacylglycerol synthetase (n-C14:1), EC 2.7.7.41
   CTP + H+ + 1,2-ditetradec-7-enoyl-sn-glycerol 3-phosphate → CDP-1,2-ditetradec-7-enoylglycerol + Diphosphate  (cytosol)
   Genes: Lactobacillus_kitasatonis_MAG_01__testmultiplegenomes.RAST.CDS.1529

33. CDP-diacylglycerol synthetase (n-C16:0), EC 2.7.7.41
   CTP + H+ + 1,2-dihexadecanoyl-sn-glycerol 3-phosphate → CDP-1,2-dihexadecanoylglycerol + Diphosphate  (cytosol)
   Genes: Lactobacillus_kitasatonis_MAG_01__testmultiplegenomes.RAST.CDS.1529

34. CDP-diacylglycerol synthetase (n-C16:1), EC 2.7.7.41
   CTP + H+ + 1,2-dihexadec-9-enoyl-sn-glycerol 3-phosphate → CDP-1,2-dihexadec-9-enoylglycerol + Diphosphate  (cytosol)
   Genes: Lactobacillus_kitasatonis_MAG_01__testmultiplegenomes.RAST.CDS.1529

35. CDP-diacylglycerol synthetase (n-C18:1), EC 2.7.7.41
   CTP + H+ + 1,2-dioctadec-11-enoyl-sn-glycerol 3-phosphate → CDP-1,2-dioctadec-11-enoylglycerol + Diphosphate  (cytosol)
   Genes: Lactobacillus_kitasatonis_MAG_01__testmultiplegenomes.RAST.CDS.1529

36. anteisopentadecanoyl-phosphatidate cytidylyltransferase
   CTP + H+ + 1,2-dianteisopentadecanoyl-sn-glycerol 3-phosphate (12-methyl-tetradecanoyl, anteiso-C15) → CDP-1,2-dianteisopentadecanoylglycerol (12-methyl-tetradecanoyl, anteiso-C15) + Diphosphate  (cytosol)
   Genes: Lactobacillus_kitasatonis_MAG_01__testmultiplegenomes.RAST.CDS.1529

37. anteisoheptadecanoyl-phosphatidate cytidylyltransferase
   CTP + H+ + 1,2-dianteisoheptadecanoyl-sn-glycerol 3-phosphate (14-methyl-hexadecanoyl, anteiso-C17) → CDP-1,2-dianteisoheptadecanoylglycerol (14-methyl-hexadecanoyl, anteiso-C17) + Diphosphate  (cytosol)
   Genes: Lactobacillus_kitasatonis_MAG_01__testmultiplegenomes.RAST.CDS.1529

38. isotetradecanoyl-phosphatidate cytidylyltransferase
   CTP + H+ + 1,2-diisotetradecanoyl-sn-glycerol 3-phosphate (12-methyl-tridecanoyl, iso-C14) → CDP-1,2-diisotetradecanoylglycerol (12-methyl-tridecanoyl, iso-C14) + Diphosphate  (cytosol)
   Genes: Lactobacillus_kitasatonis_MAG_01__testmultiplegenomes.RAST.CDS.1529

39. isopentadecanoyl-phosphatidate cytidylyltransferase
   CTP + H+ + 1,2-diisopentadecanoyl-sn-glycerol 3-phosphate (13-methyl-tetradecanoyl, iso-C15) → CDP-1,2-diisopentadecanoylglycerol (13-methyl-tetradecanoyl, iso-C15) + Diphosphate  (cytosol)
   Genes: Lactobacillus_kitasatonis_MAG_01__testmultiplegenomes.RAST.CDS.1529

40. isohexadecanoyl-phosphatidate cytidylyltransferase
   CTP + H+ + 1,2-diisohexadecanoyl-sn-glycerol 3-phosphate (14-methyl-pentadecanoyl, iso-C16) → CDP-1,2-diisohexadecanoylglycerol (14-methyl-pentadecanoyl, iso-C16) + Diphosphate  (cytosol)
   Genes: Lactobacillus_kitasatonis_MAG_01__testmultiplegenomes.RAST.CDS.1529

41. isoheptadecanoyl-phosphatidate cytidylyltransferase
   CTP + H+ + 1,2-diisoheptadecanoyl-sn-glycerol 3-phosphate (15-methyl-hexadecanoyl, iso-C17) → CDP-1,2-diisoheptadecanoylglycerol (15-methyl-hexadecanoyl, iso-C17) + Diphosphate  (cytosol)
   Genes: Lactobacillus_kitasatonis_MAG_01__testmultiplegenomes.RAST.CDS.1529

42. Glycerophosphodiester Phosphodiesterase (Glycerophosphocholine), EC 3.1.4.2, 3.1.4.46
   sn-Glycero-3-phosphocholine + H2O → Choline + Glycerol 3-phosphate + H+  (cytosol)
   Genes: Lactobacillus_kitasatonis_MAG_01__testmultiplegenomes.RAST.CDS.1287 or Lactobacillus_kitasatonis_MAG_01__testmultiplegenomes.RAST.CDS.320

43. Glycerophosphodiester phosphodiesterase (Glycerophosphoethanolamine), EC 3.1.4.2, 3.1.4.46
   sn-Glycero-3-phosphoethanolamine + H2O → Ethanolamine + Glycerol 3-phosphate + H+  (cytosol)
   Genes: Lactobacillus_kitasatonis_MAG_01__testmultiplegenomes.RAST.CDS.320 or Lactobacillus_kitasatonis_MAG_01__testmultiplegenomes.RAST.CDS.1287

44. Glycerophosphodiester phosphodiesterase (Glycerophosphoserine), EC 3.1.4.46
   Glycerophosphoserine + H2O → Glycerol 3-phosphate + H+ + L-serine  (cytosol)
   Genes: Lactobacillus_kitasatonis_MAG_01__testmultiplegenomes.RAST.CDS.1287 or Lactobacillus_kitasatonis_MAG_01__testmultiplegenomes.RAST.CDS.320

45. Glycerophosphodiester phosphodiesterase (Glycerophosphoglycerol), EC 3.1.4.46
   Glycerophosphoglycerol + H2O → Glycerol 3-phosphate + Glycerol + H+  (cytosol)
   Genes: Lactobacillus_kitasatonis_MAG_01__testmultiplegenomes.RAST.CDS.1287 or Lactobacillus_kitasatonis_MAG_01__testmultiplegenomes.RAST.CDS.320

46. Malonyl-ACP synthase
   Acetoacetyl-ACP + CO2 + CoA → Acetyl-CoA + H+ + Malonyl-[acyl-carrier protein]  (cytosol)
   Genes: Lactobacillus_kitasatonis_MAG_01__testmultiplegenomes.RAST.CDS.990 or Lactobacillus_kitasatonis_MAG_01__testmultiplegenomes.RAST.CDS.991

47. apolipoprotein N acyl transferase
   Acetyl-CoA + H2O + 2,3,4,5-Tetrahydrodipicolinate ⇌ N Acetyl L 2 amino 6 oxopimelate + CoA  (cytosol)
   Genes: Lactobacillus_kitasatonis_MAG_01__testmultiplegenomes.RAST.CDS.1568

Genes: Lactobacillus_kitasatonis_MAG_01__testmultiplegenomes.RAST.CDS.1568, Lactobacillus_kitasatonis_MAG_01__testmultiplegenomes.RAST.CDS.1529, Lactobacillus_kitasatonis_MAG_01__testmultiplegenomes.RAST.CDS.989, Lactobacillus_kitasatonis_MAG_01__testmultiplegenomes.RAST.CDS.1212, Lactobacillus_kitasatonis_MAG_01__testmultiplegenomes.RAST.CDS.453, Lactobacillus_kitasatonis_MAG_01__testmultiplegenomes.RAST.CDS.1942, Lactobacillus_kitasatonis_MAG_01__testmultiplegenomes.RAST.CDS.1342, Lactobacillus_kitasatonis_MAG_01__testmultiplegenomes.RAST.CDS.1287, Lactobacillus_kitasatonis_MAG_01__testmultiplegenomes.RAST.CDS.320, Lactobacillus_kitasatonis_MAG_01__testmultiplegenomes.RAST.CDS.990, Lactobacillus_kitasatonis_MAG_01__testmultiplegenomes.RAST.CDS.991, Lactobacillus_kitasatonis_MAG_01__testmultiplegenomes.RAST.CDS.1053, Lactobacillus_kitasatonis_MAG_01__testmultiplegenomes.RAST.CDS.988, Lactobacillus_kitasatonis_MAG_01__testmultiplegenomes.RAST.CDS.763

Subsystem: Glycerophospholipid metabolism